Organism: Sungouiella intermedia. Proteins placed by automatic annotation (unreviewed entries).

Sub-pathway: succinate from succinyl-CoA (ligase route)
Step 1 of 1: succinate--CoA ligase (ADP-forming) (EC 6.2.1.5). Genes: SAMEA4029010_CIC11G00000000395 (A0A1L0BX53), SAMEA4029010_CIC11G00000003822 (A0A1L0D3X8)
  succinate + ATP + CoA = succinyl-CoA + ADP + phosphate [RHEA:17661]

Sub-pathway: fumarate from succinate (eukaryal route)
Step 1 of 1: succinate dehydrogenase (EC 1.3.5.1). Genes: SAMEA4029010_CIC11G00000000863 (A0A1L0B955), SAMEA4029010_CIC11G00000004944 (A0A1L0DL27)
  a quinone + succinate = fumarate + a quinol [RHEA:40523]

Pathway: tricarboxylic acid cycle (carbohydrate metabolism) in Sungouiella intermedia.
